# Glyoxylate and dicarboxylate metabolism - Macaca nemestrina (pig-tailed macaque)
KEGG pathway mni00630
Organism: Macaca nemestrina (pig-tailed macaque) (Eukaryotes > Animals > Mammals > Primates)
The steps and any description are KEGG's general ones. This genome's genes are matched to them by orthology.
Class: Metabolism > Carbohydrate metabolism

Propanoyl-CoA metabolism, propanoyl-CoA => succinyl-CoA (module M00741, complete in this genome):
1) Propanoyl-CoA => (S)-Methylmalonyl-CoA. ATP + Propanoyl-CoA + HCO3- <=> ADP + Orthophosphate + (S)-Methylmalonyl-CoA (R01859, EC 6.4.1.3). Catalysed by propionyl-CoA carboxylase alpha subunit: PCCA (105477975); propionyl-CoA carboxylase beta subunit: PCCB (105469912).
2) (S)-Methylmalonyl-CoA => (R)-Methylmalonyl-CoA. (R)-Methylmalonyl-CoA <=> (S)-Methylmalonyl-CoA (R02765, EC 5.1.99.1). Catalysed by methylmalonyl-CoA/ethylmalonyl-CoA epimerase: MCEE (105465241), 105468152.
3) (R)-Methylmalonyl-CoA <=> Succinyl-CoA (R00833, EC 5.4.99.2). Catalysed by methylmalonyl-CoA mutase: MMUT (105490899).

Photorespiration (module M00532, partly present):
1) D-Ribulose 1,5-bisphosphate => 2-Phosphoglycolate + 3-Phospho-D-glycerate. Reaction R03140. No gene is listed for this step.
2) 2-Phosphoglycolate => Glycolate. 2-Phosphoglycolate + H2O <=> Glycolate + Orthophosphate (R01334, EC 3.1.3.18). Catalysed by phosphoglycolate phosphatase: PGP (105485942).
3) Glycolate + Oxygen <=> Glyoxylate + Hydrogen peroxide (R00475, EC 1.1.3.15). Catalysed by (S)-2-hydroxy-acid oxidase: HAO2 (105479086), HAO1 (105481537).
4) Hydrogen peroxide => Oxygen. 2 Hydrogen peroxide <=> Oxygen + 2 H2O (R00009, EC 1.11.1.6). Catalysed by catalase: CAT (105471546).
5) From the product of step 3: Glyoxylate + L-Glutamate => 2-Oxoglutarate + Glycine. Glycine + 2-Oxoglutarate <=> Glyoxylate + L-Glutamate (R00372, EC 2.6.1.44). Catalysed by alanine-glyoxylate transaminase / serine-glyoxylate transaminase / serine-pyruvate transaminase: AGXT (105473778).
- Alternative to step 5: Glyoxylate => Glycine. L-Alanine + Glyoxylate <=> Pyruvate + Glycine (R00369, EC 2.6.1.44). Catalysed by alanine-glyoxylate transaminase / serine-glyoxylate transaminase / serine-pyruvate transaminase: AGXT.
6) Glycine => L-Serine. 5,10-Methylenetetrahydrofolate + Glycine + H2O <=> Tetrahydrofolate + L-Serine (R00945, EC 2.1.2.1). Catalysed by glycine hydroxymethyltransferase: SHMT2 (105474108), SHMT1 (105491103).
7) L-Serine + Glyoxylate <=> Hydroxypyruvate + Glycine (R00588, EC 2.6.1.45). Catalysed by alanine-glyoxylate transaminase / serine-glyoxylate transaminase / serine-pyruvate transaminase: AGXT.
8) Hydroxypyruvate => D-Glycerate. D-Glycerate + NAD+ <=> Hydroxypyruvate + NADH + H+ (R01388, EC 1.1.1.81). Catalysed by glyoxylate/hydroxypyruvate reductase: GRHPR (105477163). Alternatively: D-Glycerate + NADP+ <=> Hydroxypyruvate + NADPH + H+ (R01392, EC 1.1.1.79, 1.1.1.81). Catalysed by glyoxylate/hydroxypyruvate reductase: GRHPR.
9) D-Glycerate => 3-Phospho-D-glycerate. Reaction R01514. No gene is listed for this step.
10) From the product of step 7: Glycine => Ammonia. Glycine + Tetrahydrofolate + NAD+ <=> 5,10-Methylenetetrahydrofolate + Ammonia + CO2 + NADH + H+ (R01221, EC 1.4.1.27). Catalysed by glycine cleavage system P protein (glycine dehydrogenase): GLDC (105489143); dihydrolipoyl dehydrogenase: DLD (105475299); glycine cleavage system T protein (aminomethyltransferase): AMT (105480442); glycine cleavage system H protein: 105495629, GCSH (105491210).

Glyoxylate cycle (module M00012, partly present):
1) Acetyl-CoA + Oxaloacetate <=> Citrate. Citrate + CoA <=> Acetyl-CoA + H2O + Oxaloacetate (R00351, EC 2.3.3.1). Catalysed by citrate synthase: CS (105474148).
2) Citrate <=> cis-Aconitate. Citrate <=> cis-Aconitate + H2O (R01325, EC 4.2.1.3). Catalysed by aconitate hydratase: ACO2 (105464375), ACO1 (105485636).
3) cis-Aconitate <=> Isocitrate. Isocitrate <=> cis-Aconitate + H2O (R01900, EC 4.2.1.3). Catalysed by aconitate hydratase: ACO2, ACO1.
4) Isocitrate => Glyoxylate. Reaction R00479. No gene is listed for this step.
5) Acetyl-CoA + Glyoxylate => (S)-Malate. Reaction R00472 or R00473 then R10612. No gene is listed for this step.
6) (S)-Malate <=> Oxaloacetate. (S)-Malate + NAD+ <=> Oxaloacetate + NADH + H+ (R00342, EC 1.1.1.37). Catalysed by malate dehydrogenase: MDH1 (105465129); malate dehydrogenase: MDH2 (105496745).

Further reactions:
- Acetyl-CoA => Acetoacetyl-CoA. 2 Acetyl-CoA <=> CoA + Acetoacetyl-CoA (R00238, EC 2.3.1.9). Catalysed by acetyl-CoA C-acetyltransferase: 105477358, ACAT2 (105492020), ACAT1 (105493658).
- (2S)-Ethylmalonyl-CoA <=> (2R)-Ethylmalonyl-CoA (R09979, EC 5.1.99.1). Catalysed by methylmalonyl-CoA/ethylmalonyl-CoA epimerase: MCEE, 105468152.
- Glycolate <=> Glyoxylate. Glycolate + NADP+ <=> Glyoxylate + NADPH + H+ (R00465, EC 1.1.1.79). Catalysed by glyoxylate/hydroxypyruvate reductase: GRHPR.
- L-Glutamate => L-Glutamine. ATP + L-Glutamate + Ammonia <=> ADP + Orthophosphate + L-Glutamine (R00253, EC 6.3.1.2). Catalysed by glutamine synthetase: GLUL (105484548).
- Hydroxypyruvate <=> 2-Hydroxy-3-oxopropanoate (R01394, EC 5.3.1.22). Catalysed by hydroxypyruvate isomerase: HYI (105494883).
- D-Glycerate => 2-Phospho-D-glycerate. D-Glycerate + ATP <=> 2-Phospho-D-glycerate + ADP (R08572, EC 2.7.1.165). Catalysed by glycerate 2-kinase: GLYCTK (105480540).
- Acetate => Acetyl-CoA. ATP + Acetate + CoA <=> AMP + Diphosphate + Acetyl-CoA (R00235, EC 6.2.1.1). Catalysed by acetyl-CoA synthetase: ACSS2 (105496250), ACSS1 (105486733).
- 4-Hydroxy-2-oxoglutarate <=> Pyruvate + Glyoxylate (R00470, EC 4.1.3.16). Catalysed by 4-hydroxy-2-oxoglutarate aldolase: HOGA1 (105478444).
- N-Formylderivatives => Formate. L-Formylkynurenine + H2O <=> Formate + L-Kynurenine (R01959, EC 3.5.1.9). Catalysed by arylformamidase: AFMID (105469241).

Compounds on the reference map, across all species:
Oxygen; CO2; Ammonia; Pyruvate; Acetyl-CoA; L-Glutamate; 2-Oxoglutarate; Hydrogen peroxide; Acetate; Oxaloacetate; Glycine; Succinate; Glyoxylate; Formate; L-Glutamine; L-Serine; Succinyl-CoA; Propanoyl-CoA; Glycerone phosphate; Butanoyl-CoA; (S)-Malate; Citrate; Glycolate; Hydroxypyruvate; 3-Phospho-D-glycerate; Oxalate; D-Glycerate; Glycolaldehyde; Isocitrate; Oxalyl-CoA; Acetoacetyl-CoA; cis-Aconitate; meso-Tartaric acid; 2-Phospho-D-glycerate; (S)-Methylmalonyl-CoA; Formyl-CoA; Crotonoyl-CoA; Pentanoyl-CoA; (R,R)-Tartaric acid; Dihydroxyfumarate; 2-Phosphoglycolate; 4-Hydroxy-2-oxoglutarate; 2-Hydroxy-3-oxopropanoate; D-Ribulose 1,5-bisphosphate; (R)-Methylmalonyl-CoA; Ethylene glycol; Mesaconate; 3-Ethylmalate; 3-Oxalomalate; 3-Propylmalate; Formyl phosphate; 2-Hydroxy-3-oxoadipate; 2-Hydroxy-3-oxosuccinate; trans-2,3-Epoxysuccinate; (R)-3-Hydroxybutanoyl-CoA; L-threo-3-Methylaspartate; L-Malyl-CoA; L-erythro-3-Methylmalyl-CoA; 2-Methylfumaryl-CoA; N-Formylderivatives; (2S)-Ethylmalonyl-CoA; (2S)-Methylsuccinyl-CoA; (2R)-Ethylmalonyl-CoA; D-Ribulose 1-phosphate

Modules complete in this genome:
- Propanoyl-CoA metabolism, propanoyl-CoA => succinyl-CoA (M00741)
- Glycine cleavage system (M00621)

Related pathways:
- Glycolysis / Gluconeogenesis; Citrate cycle (TCA cycle); Pentose phosphate pathway; Ascorbate and aldarate metabolism; Fatty acid degradation; Purine metabolism; Alanine, aspartate and glutamate metabolism; Glycine, serine and threonine metabolism; Pyruvate metabolism; Vitamin B6 metabolism; Nitrogen metabolism
